tRNA modification in Hydrogenobaculum sp. 3684

Genome GCF_000213785.1 (Aquificota); 30 of 67 orthologous groups present.

- MiaA, tRNA A37 N6-isopentenylltransferase MiaA (COG0324; EC 2.5.1.75): HYD3684_RS00630 (WP_015418766.1, 298 aa)
  adenosine(37) in tRNA + dimethylallyl diphosphate = N(6)-dimethylallyladenosine(37) in tRNA + diphosphate
- MiaB, tRNA A37 methylthiotransferase MiaB (COG0621; EC 2.8.4.3): HYD3684_RS00855 (WP_015418807.1, 401 aa), HYD3684_RS04250 (WP_015419446.1, 435 aa), HYD3684_RS07685 (WP_015420091.1, 411 aa)
  N(6)-dimethylallyladenosine(37) in tRNA + (sulfur carrier)-SH + AH2 + 2 S-adenosyl-L-methionine = 2-methylsulfanyl-N(6)-dimethylallyladenosine(37) in tRNA + (sulfur carrier)-H + 5'-deoxyadenosine + L-methionine + A + S-adenosyl-L-homocysteine + 2 H(+)
- TsaB, tRNA A37 threonylcarbamoyladenosine modification protein TsaB (COG1214): HYD3684_RS07260 (WP_015420011.1, 181 aa)
- TsaC, tRNA A37 threonylcarbamoyladenosine synthetase subunit TsaC/SUA5/YrdC (COG0009; EC 2.7.7.87): HYD3684_RS06065 (WP_015419793.1, 192 aa)
  L-threonine + hydrogencarbonate + ATP = L-threonylcarbamoyladenylate + diphosphate + H2O
- TsaD, tRNA A37 threonylcarbamoyltransferase TsaD (COG0533; EC 2.3.1.234): HYD3684_RS03450 (WP_015419302.1, 339 aa)
  L-threonylcarbamoyladenylate + adenosine(37) in tRNA = N(6)-L-threonylcarbamoyladenosine(37) in tRNA + AMP + H(+)
- TsaE, tRNA A37 threonylcarbamoyladenosine biosynthesis protein TsaE (COG0802): HYD3684_RS00635 (WP_015418767.1, 133 aa)
- TrmD, tRNA G37 N-methylase TrmD (COG0336; EC 2.1.1.228): HYD3684_RS00650 (WP_174256044.1, 251 aa)
  guanosine(37) in tRNA + S-adenosyl-L-methionine = N(1)-methylguanosine(37) in tRNA + S-adenosyl-L-homocysteine + H(+)
- MnmA, tRNA U34 2-thiouridine synthase MnmA/TrmU, contains the PP-loop ATPase domain (COG0482; EC 2.8.1.13): HYD3684_RS01745 (WP_015418973.1, 342 aa), HYD3684_RS01945 (WP_015419013.1, 345 aa)
  S-sulfanyl-L-cysteinyl-[protein] + uridine(34) in tRNA + AH2 + ATP = 2-thiouridine(34) in tRNA + L-cysteinyl-[protein] + A + AMP + diphosphate + H(+)
- MnmC, tRNA U34 5-methylaminomethyl-2-thiouridine-forming methyltransferase MnmC (COG4121; EC 2.1.1.61): HYD3684_RS02325 (WP_015419086.1, 296 aa)
  5-aminomethyl-2-thiouridine(34) in tRNA + S-adenosyl-L-methionine = 5-methylaminomethyl-2-thiouridine(34) in tRNA + S-adenosyl-L-homocysteine + H(+)
- MnmE, tRNA U34 5-carboxymethylaminomethyl modifying GTPase MnmE/TrmE (COG0486): HYD3684_RS03395 (WP_015419294.1, 438 aa)
- MnmG, tRNA U34 5-carboxymethylaminomethyl modifying enzyme MnmG/GidA (COG0445): HYD3684_RS02090 (WP_015471339.1, 610 aa)
- PcnB, tRNA nucleotidyltransferase/poly(A) polymerase (COG0617; EC 2.7.7.72): HYD3684_RS07185 (WP_015419998.1, 821 aa), HYD3684_RS07955 (WP_015420142.1, 529 aa)
  a tRNA precursor + 2 CTP + ATP = a tRNA with a 3' CCA end + 3 diphosphate
- QueA, S-adenosylmethionine:tRNA-ribosyltransferase-isomerase (queuine synthetase) (COG0809; EC 2.4.99.17): HYD3684_RS02480 (WP_015419115.1, 343 aa)
  7-aminomethyl-7-carbaguanosine(34) in tRNA + S-adenosyl-L-methionine = epoxyqueuosine(34) in tRNA + adenine + L-methionine + 2 H(+)
- QueC, 7-cyano-7-deazaguanine synthase (queuosine biosynthesis) (COG0603; EC 6.3.4.20): HYD3684_RS00170 (WP_015418683.1, 216 aa), HYD3684_RS02465 (WP_015419112.1, 196 aa)
  7-carboxy-7-carbaguanine + NH4(+) + 2 ATP = 7-cyano-7-carbaguanine + 2 AMP + 2 diphosphate + 2 H(+)
- QueD, 6-pyruvoyl-tetrahydropterin synthase (COG0720; EC 4.1.2.50): HYD3684_RS05645 (WP_015419712.1, 113 aa), HYD3684_RS06430 (WP_015419864.1, 162 aa)
  7,8-dihydroneopterin 3'-triphosphate + H2O = 6-carboxy-5,6,7,8-tetrahydropterin + triphosphate + acetaldehyde + 2 H(+)
- QueE, 7-carboxy-7-deazaguanine synthase NrdG/QueE (COG0602; EC:4.3.99.3): HYD3684_RS03260 (WP_015419266.1, 212 aa)
  6-carboxy-5,6,7,8-tetrahydropterin + H(+) = 7-carboxy-7-carbaguanine + NH4(+)
- QueFC, NADPH-dependent 7-cyano-7-deazaguanine reductase QueF, C-terminal domain (COG0780; EC 1.7.1.13): HYD3684_RS05930 (WP_012514222.1, 128 aa)
  7-aminomethyl-7-carbaguanine + 2 NADP(+) = 7-cyano-7-carbaguanine + 2 NADPH + 3 H(+)
- Gcd14, tRNA A58 N-methylase Trm61 (COG2519; EC 2.1.1.220): HYD3684_RS01700 (WP_015418964.1, 252 aa)
  adenosine(58) in tRNA + S-adenosyl-L-methionine = N(1)-methyladenosine(58) in tRNA + S-adenosyl-L-homocysteine + H(+)
- SpoU, tRNA G18 (ribose-2'-O)-methylase SpoU (COG0566; EC 2.1.1.34): HYD3684_RS01585 (WP_015418940.1, 251 aa)
  guanosine(18) in tRNA + S-adenosyl-L-methionine = 2'-O-methylguanosine(18) in tRNA + S-adenosyl-L-homocysteine + H(+)
- TadA, tRNA(Arg) A34 adenosine deaminase TadA (COG0590; EC 3.5.4.33): HYD3684_RS04965 (WP_015419586.1, 147 aa)
  adenosine(34) in tRNA + H2O + H(+) = inosine(34) in tRNA + NH4(+)
- RluF, tRNA(Tyr)-35 pseudouridylate synthase RluF (COG1187): HYD3684_RS00120 (WP_015418674.1, 239 aa)
- Tgt, Queuine/archaeosine tRNA-ribosyltransferase (COG0343; EC 2.4.2.29): HYD3684_RS01115 (WP_015418858.1, 376 aa)
  7-aminomethyl-7-carbaguanine + guanosine(34) in tRNA = 7-aminomethyl-7-carbaguanosine(34) in tRNA + guanine
- TilS, tRNA(Ile)-lysidine synthase TilS/MesJ or tRNA-C32 2-thiocytidine synthase TtcA (COG0037; EC 6.3.4.19;EC 2.8.1.-): HYD3684_RS07705 (WP_015420095.1, 304 aa)
  cytidine(34) in tRNA(Ile2) + L-lysine + ATP = lysidine(34) in tRNA(Ile2) + AMP + diphosphate + H(+)
- TrmA, tRNA/tmRNA/rRNA uracil-C5-methylase, TrmA/RlmC/RlmD family (COG2265; EC 2.1.1.35;EC 2.1.1.189;EC 2.1.1.190): HYD3684_RS08125 (WP_015420172.1, 415 aa)
  uridine(54) in tRNA + S-adenosyl-L-methionine = 5-methyluridine(54) in tRNA + S-adenosyl-L-homocysteine + H(+); uridine(747) in 23S rRNA + S-adenosyl-L-methionine = 5-methyluridine(747) in 23S rRNA + S-adenosyl-L-homocysteine + H(+); uridine(1939) in 23S rRNA + S-adenosyl-L-methionine = 5-methyluridine(1939) in 23S rRNA + S-adenosyl-L-homocysteine + H(+)
- TrmFO, Folate-dependent tRNA-U54 methylase TrmFO/GidA (COG1206; EC 2.1.1.74): HYD3684_RS02140 (WP_015419050.1, 431 aa)
  (1) uridine(54) in tRNA + (6R)-5,10-methylene-5,6,7,8-tetrahydrofolate + NADH + H(+) = 5-methyluridine(54) in tRNA + (6S)-5,6,7,8-tetrahydrofolate + NAD(+). (2) uridine(54) in tRNA + (6R)-5,10-methylene-5,6,7,8-tetrahydrofolate + NADPH + H(+) = 5-methyluridine(54) in tRNA + (6S)-5,6,7,8-tetrahydrofolate + NADP(+)
- CmoM, tRNA-U34 5-carboxymethoxyuridine methylase CmoM (COG2227; EC:2.1.1.-): HYD3684_RS07785 (WP_015420110.1, 332 aa)
- TapT, tRNA-U47 aminocarboxypropyltransferase TapT (COG1187; EC:2.5.1.25): HYD3684_RS00120 (WP_015418674.1, 239 aa)
  a uridine in tRNA + S-adenosyl-L-methionine = a 3-[(3S)-3-amino-3-carboxypropyl]uridine in tRNA + S-methyl-5'-thioadenosine + H(+)
- Trm1, tRNA-G26 N,N-dimethylase Trm1 (COG1867; EC 2.1.1.216): HYD3684_RS06100 (WP_015419800.1, 366 aa)
  guanosine(26) in tRNA + 2 S-adenosyl-L-methionine = N(2)-dimethylguanosine(26) in tRNA + 2 S-adenosyl-L-homocysteine + 2 H(+)
- TruA, tRNA-U38,U39,U40 pseudouridine synthase TruA (COG0101; EC 5.4.99.12): HYD3684_RS05305 (WP_015419648.1, 247 aa)
  uridine(38/39/40) in tRNA = pseudouridine(38/39/40) in tRNA
- TruB, tRNA-U55 pseudouridine synthase TruB (COG0130; EC 5.4.99.25): HYD3684_RS04615 (WP_015419520.1, 274 aa)
  uridine(55) in tRNA = pseudouridine(55) in tRNA
Not found in this genome: DusA (COG0042), MiaE (COG4445), TcdA (COG1179), Bud32 (COG3642), Pcc1 (COG2892), Trm11 (COG1041), TrmB (COG0220), QueG (COG1600), CCA1 (COG1746), Cgi121 (COG1617), Pus10 (COG1258), SEN2 (COG1676), SelU (COG2603), Tan1 (COG1818), Thg1 (COG4021), TiaS (COG1571), TmcA (COG1444), TmcAL (COG1323), Trl1 (COG5324), Trm4 (COG0144), Trm5 (COG2520), Trm7 (COG0293), TrmJ (COG0565), Dcm (COG0270), CmoB (COG0500), TrmK (COG2384), TrmL (COG0219), TrmN6 (COG4123), TrmO (COG1720), TrmR (COG4122), TrmY (COG1901), Trm10 (COG2419), Trm14 (COG0116), TruD (COG0585), Tyw1 (COG0731), Tyw3 (COG1590),  (COG2117)
